Organism: Streptomyces actuosus. Proteins placed by automatic annotation (unreviewed entries).

Sub-pathway: UDP from UMP (UMPK route)
Step 1 of 1: UMP kinase (EC 2.7.4.22). Genes: pyrH (DMT42_28075, A0A2U9P7K5)
  UMP + ATP = UDP + ADP [RHEA:24400]

Sub-pathway: CTP from UDP
Step 2 of 2: CTP synthase (glutamine hydrolyzing) (EC 6.3.4.2). Genes: DMT42_29870 (A0A2U9PAU0)
  UTP + L-glutamine + ATP + H2O = CTP + L-glutamate + ADP + phosphate + 2 H(+) [RHEA:26426]
Step 2 of 2: CTP synthase (glutamine hydrolyzing) (EC 6.3.4.2). Genes: pyrG (DMT42_08015, A0A2U9NZ04)
  UTP + L-glutamine + ATP + H2O = CTP + L-glutamate + ADP + phosphate + 2 H(+) [RHEA:26426]
  UTP + NH4(+) + ATP = CTP + ADP + phosphate + 2 H(+) [RHEA:16597]
  L-glutamine + H2O = L-glutamate + NH4(+) [RHEA:15889]

Pathway: CTP biosynthesis via de novo pathway (pyrimidine metabolism) in Streptomyces actuosus.
